Pathway: Two-component system - Kaistia sp. 32K
KEGG pathway kai02020
Organism: Kaistia sp. 32K (Prokaryotes > Bacteria > Alphaproteobacteria > Kaistia)
Genes are placed on KEGG's reference pathway by orthology. The organism may not use every step.
Class: Environmental Information Processing > Signal transduction

Interactions and regulation (reference wiring, genes placed by orthology)
Key: -> activation, -| inhibition, => induced expression, =| repressed expression, --- binding, -+- dissociation, ..> indirect effect, -/- lost interaction, ... state change.
Orthophosphate is linked to phoR (relation type not given)
phoR -> phoB (phosphorylation)
phoB => K32_15350 [ALP]
Potassium cation is linked to K32_32620 [envZ] (relation type not given)
K32_32620 [envZ] -> K32_32630 [ompR] (phosphorylation)
L-Fucose is linked to K32_42140 [fusK] (relation type not given)
L-Noradrenaline/L-Adrenaline -> K32_00700 [qseC]
K32_00700 [qseC] -> K32_00690 [qseB] (phosphorylation)
Potassium cation -> K32_21290 [kdpD]
K32_21290 [kdpD] -> kdpE (phosphorylation)
kdpE => kdpA; kdpB; kdpC
glnD -> glnB
glnB -> ntrB
ntrB -> ntrC (phosphorylation)
ntrC => glnA group (glnA, K32_04520 [glnA], K32_06280 [glnA], K32_33170 [glnA])
Nitrogen is linked to ntrB and K32_20830 [ntrY] (relation type not given)
K32_20830 [ntrY] -> ntrX (phosphorylation)
Succinate/(S)-Malate/L-Aspartate is linked to dctB (relation type not given)
dctB -> dctD (phosphorylation)
dctD => dctA2
L-Noradrenaline/L-Adrenaline is linked to K32_00700 [qseC] (relation type not given)
K32_45060 [chvG] -> K32_45050 [chvI] (phosphorylation)
the complex of K32_43690 [wspA] + K32_43680 [wspB]/K32_43660 [wspD] + K32_43650 [wspE] -> K32_43630 [wspR]; cheB (phosphorylation)
cheB -| K32_43690 [wspA] (demethylation)
K32_43630 [wspR] is linked to 3',5'-Cyclic diGMP (relation type not given)
K32_43670 [wspC] -> K32_43690 [wspA] (methylation)
K32_13970 [divJ] -> K32_35130 [divK] (phosphorylation)
K32_35130 [divK] -> K32_14710 [pleC]/K32_19070 [pleC]
K32_35130 [divK] -| K32_29620 [cckA] (indirect effect)
K32_29620 [cckA] -> K32_35180 [chpT] (phosphorylation)
K32_35180 [chpT] -| K32_36260 [cpdR] (phosphorylation)
K32_35180 [chpT] -> ctrA (phosphorylation)
Oxygen is linked to fixL (relation type not given)
fixL -> K32_23090 [fixJ] (phosphorylation)
K32_23090 [fixJ] => fixK
cis-11-Methyl-2-dodecenoic acid/12-Methyltetradecanoic acid is linked to K32_07640 [rpfC] (relation type not given)
K32_07640 [rpfC] -+- K32_07630 [rpfF]
K32_45770 [regB] -> K32_45780 [regA] (phosphorylation)
K32_45780 [regA] => cycA/K32_48030 [CYC]; K32_32880 [UQCRFS1]; K32_32890 [CYTB]; fbcC; cydA; cydB; K32_16490 [cydX]

Genes
phoR (K32_02510): two-component sensor histidine kinase [K07636; EC 2.7.13.3]
phoB (K32_02570): DNA-binding response regulator [K07657]
K32_15350: alkaline phosphatase [K01077; EC 3.1.3.1]
pstS (K32_02520): phosphate-binding protein PstS [K02040]
phoC_1 (K32_03550): acid phosphatase [K09474; EC 3.1.3.2]
K32_24890: acid phosphatase [K09474; EC 3.1.3.2]
phoC_2 (K32_37980): acid phosphatase [K09474; EC 3.1.3.2]
phoC_3 (K32_42170): acid phosphatase [K09474; EC 3.1.3.2]
K32_32620: two-component sensor histidine kinase [K07638; EC 2.7.13.3]
K32_32630: DNA-binding response regulator [K07659]
K32_14670: serine peptidase [K04771; EC 3.4.21.107]
K32_30080: serine protease [K04771; EC 3.4.21.107]
K32_10730: hemolysin D [K07799]
K32_10740: multidrug transporter [K07788]
K32_08930: cation efflux system protein [K07798]
K32_08920: cation transporter [K07787]
K32_00700: two-component sensor histidine kinase [K07645; EC 2.7.13.3]
K32_00690: DNA-binding response regulator [K07666]
K32_21290: two-component sensor histidine kinase [K07646; EC 2.7.13.3]
kdpE (K32_21280): DNA-binding response regulator [K07667]
kdpA (K32_21330): potassium-transporting ATPase potassium-binding subunit [K01546]
kdpB (K32_21310): potassium-transporting ATPase ATP-binding subunit [K01547; EC 7.2.2.6]
kdpC (K32_21300): potassium-transporting ATPase KdpC subunit [K01548]
K32_20450: C4-dicarboxylate ABC transporter permease [K07793]
K32_20440: hypothetical protein [K07794]
K32_20430: hypothetical protein [K07795]
ctaA (K32_20040): heme A synthase [K02259; EC 1.17.99.9]
dnaA (K32_46550): chromosomal replication initiator protein DnaA [K02313]
K32_33810: hypothetical protein [K14205; EC 2.3.2.3]
K32_45060: histidine kinase [K14980; EC 2.7.13.3]
K32_45050: DNA-binding response regulator [K14981]
citE (K32_39880): citrate lyase subunit beta [K01644; EC 4.1.3.34]
K32_42140: hypothetical protein [K20263; EC 2.7.13.3]
K32_27190: hypothetical protein [K10255; EC 1.14.19.23, 1.14.19.45]
K32_37310: hypothetical protein [K02651]
glnD (K32_44780): bifunctional uridylyltransferase/uridylyl-removing enzyme [K00990; EC 2.7.7.59]
glnB (K32_23450): nitrogen regulatory protein P-II [K04751]
ntrB (K32_20810): ATPase [K07708; EC 2.7.13.3]
ntrC (K32_20820): nitrogen regulation protein NR(I) [K07712]
K32_04520: glutamine synthetase [K01915; EC 6.3.1.2]
K32_06280: glutamine synthetase [K01915; EC 6.3.1.2]
glnA (K32_23460): glutamine synthetase 1 [K01915; EC 6.3.1.2]
K32_33170: glutamine synthetase [K01915; EC 6.3.1.2]
K32_20830: two-component sensor histidine kinase [K13598; EC 2.7.13.3]
ntrX (K32_20840): sigma-54-dependent Fis family transcriptional regulator [K13599]
phbA (K32_39710): acetyl-CoA acetyltransferase [K00626; EC 2.3.1.9]
dctB (K32_21450): C4-dicarboxylate transport sensor protein DctB [K10125; EC 2.7.13.3]
dctD (K32_21460): Fis family transcriptional regulator [K10126]
dctA2 (K32_21440): C4-dicarboxylate transport protein [K11103]
rpoN2 (K32_45630): RNA polymerase sigma-54 factor 2 [K03092]
K32_43670: methyltransferase [K13486]
K32_43690: methyl-accepting chemotaxis protein [K13487]
K32_43680: chew domain protein [K13488]
K32_43660: chew domain protein [K13489]
K32_43650: hybrid sensor histidine kinase/response regulator [K13490]
cheB (K32_43640): chemotaxis response regulator protein-glutamate methylesterase [K13491; EC 3.1.1.61]
K32_43630: diguanylate cyclase response regulator [K11444; EC 2.7.7.65]
K32_14710: PAS domain-containing sensor histidine kinase [K07716; EC 2.7.13.3]
K32_19070: sensor histidine kinase [K07716; EC 2.7.13.3]
K32_13970: PAS domain-containing sensor histidine kinase [K11357; EC 2.7.13.3]
K32_35130: response regulator [K11443]
K32_29620: signal transduction histidine kinase [K13587; EC 2.7.13.3]
K32_35180: histidine phosphotransferase [K13588]
ctrA (K32_35170): DNA-binding response regulator [K13584]
K32_36260: response regulator [K13589]
K32_01460: C4-dicarboxylate ABC transporter [K11688]
K32_16640: ABC transporter substrate-binding protein [K11688]
K32_40650: C4-dicarboxylate ABC transporter substrate-binding protein [K11688]
K32_40640: ABC transporter permease [K11689]
K32_40630: C4-dicarboxylate ABC transporter permease [K11690]
K32_16630: ABC transporter permease [K21393]
fixL (K32_23100): PAS domain-containing sensor histidine kinase [K14986; EC 2.7.13.3]
K32_23090: DNA-binding response regulator [K14987]
fixK (K32_23110): transcriptional regulator [K15861]
K32_07640: hypothetical protein [K10715; EC 2.7.13.3]
K32_10300: transcriptional regulator [K10914]
K32_10310: transcriptional regulator [K10914]
K32_17190: catabolite gene activator [K10914]
K32_07630: enoyl-CoA hydratase [K13816]
glsA1 (K32_41690): glutaminase 1 [K01425; EC 3.5.1.2]
K32_45770: ATPase [K15011; EC 2.7.13.3]
K32_45780: DNA-binding response regulator [K15012]
K32_32880: ubiquinol-cytochrome c reductase iron-sulfur subunit [K00411; EC 7.1.1.8]
K32_32890: hypothetical protein [K00412]
fbcC (K32_32900): ribosomal protein P2 [K00413]
cycA (K32_37740): cytochrome c-550 [K08738]
K32_48030: hypothetical protein [K08738]
cydA (K32_16510): cytochrome d ubiquinol oxidase subunit I [K00425; EC 7.1.1.7]
cydB (K32_16500): cytochrome D ubiquinol oxidase subunit II [K00426; EC 7.1.1.7]
K32_16490: hypothetical protein [K00424; EC 7.1.1.7]
cyaE (K32_01030): protein CyaE [K12340]
tolC (K32_20620): transporter [K12340]
K32_19990: sugar ABC transporter substrate-binding protein [K01991]
bme11 (K32_20950): exopolysaccharide biosynthesis protein [K01991]
K32_20000: LPS biosynthesis protein [K16692; EC 2.7.10.3]
K32_07560: iron dicitrate transporter FecR [K07165]
K32_07580: iron dicitrate transporter FecR [K07165]
K32_41810: iron dicitrate transporter FecR [K07165]
